A KEGG organism pathway
Organism: Echinococcus granulosus (hydatid tapeworm) (Eukaryotes > Animals > other Protostomes > Flatworms)
Derived from the reference map by orthology, which does not show that the pathway is active here.
Only part of this genome's gene assignments is listed here.

Reaction sequence 1
1) alpha-D-Glucose => alpha-D-Glucose 6-phosphate. ATP + alpha-D-Glucose <=> ADP + alpha-D-Glucose 6-phosphate (R01786, EC 2.7.1.1). Catalysed by hexokinase: EGR_00990, EGR_01003, EGR_05849, EGR_05852.
2) alpha-D-Glucose 6-phosphate <=> D-Glucose 1-phosphate. D-Glucose 1-phosphate <=> alpha-D-Glucose 6-phosphate (R00959, EC 5.4.2.2). Catalysed by phosphoglucomutase: EGR_06188; phosphoglucomutase / phosphopentomutase: EGR_08839.
3) D-Glucose 1-phosphate <=> UDP-glucose. UTP + D-Glucose 1-phosphate <=> Diphosphate + UDP-glucose (R00289, EC 2.7.7.9). Catalysed by UTP--glucose-1-phosphate uridylyltransferase: EGR_01474, EGR_04232.

Reaction sequence 2
1) D-Mannose => D-Mannose 6-phosphate. ATP + D-Mannose <=> ADP + D-Mannose 6-phosphate (R01326, EC 2.7.1.1). Catalysed by hexokinase: EGR_00990, EGR_01003, EGR_05849, EGR_05852.
2) D-Mannose 6-phosphate <=> D-Mannose 1-phosphate (R01818, EC 5.4.2.8). Catalysed by phosphomannomutase: EGR_06847.
3) D-Mannose 1-phosphate <=> GDP-mannose. GTP + D-Mannose 1-phosphate <=> Diphosphate + GDP-mannose (R00885, EC 2.7.7.13). Catalysed by mannose-1-phosphate guanylyltransferase: EGR_02630, EGR_06148, EGR_08856.

Reaction sequence 3
1) alpha-D-Galactose => alpha-D-Galactose 1-phosphate. ATP + alpha-D-Galactose <=> ADP + alpha-D-Galactose 1-phosphate (R01092, EC 2.7.1.6). Catalysed by galactokinase: EGR_07631.
2) alpha-D-Galactose 1-phosphate <=> UDP-alpha-D-galactose. UDP-glucose + alpha-D-Galactose 1-phosphate <=> D-Glucose 1-phosphate + UDP-alpha-D-galactose (R00955, EC 2.7.7.12). Catalysed by UDPglucose--hexose-1-phosphate uridylyltransferase: EGR_04706.

Reaction sequence 4 (genes listed for only part of it)
1) D-Fructose 6-phosphate => D-Glucosamine 6-phosphate. L-Glutamine + D-Fructose 6-phosphate <=> L-Glutamate + D-Glucosamine 6-phosphate (R00768, EC 2.6.1.16). Catalysed by glutamine---fructose-6-phosphate transaminase (isomerizing): EGR_08869.
2) D-Glucosamine 6-phosphate => N-Acetyl-D-glucosamine 6-phosphate. Acetyl-CoA + D-Glucosamine 6-phosphate <=> CoA + N-Acetyl-D-glucosamine 6-phosphate (R02058, EC 2.3.1.4). Catalysed by glucosamine-phosphate N-acetyltransferase: EGR_05788.
3) N-Acetyl-D-glucosamine 6-phosphate <=> N-Acetyl-alpha-D-glucosamine 1-phosphate (R08193, EC 5.4.2.3). Catalysed by phosphoacetylglucosamine mutase: EGR_03362.
4) N-Acetyl-alpha-D-glucosamine 1-phosphate => UDP-N-acetyl-alpha-D-glucosamine. Reaction R00416.

Reaction sequence 5 (genes listed for only part of it)
1) UDP-glucose => UDP-glucuronate. UDP-glucose + H2O + 2 NAD+ <=> UDP-glucuronate + 2 NADH + 2 H+ (R00286, EC 1.1.1.22). Catalysed by UDPglucose 6-dehydrogenase: EGR_00886, EGR_06331.
2) UDP-glucuronate => UDP-D-xylose. UDP-glucuronate <=> UDP-D-xylose + CO2 (R01384, EC 4.1.1.35). Catalysed by UDP-glucuronate decarboxylase: EGR_02619.
3) UDP-D-xylose <=> UDP-L-arabinose. Reaction R01473.

Further reactions
- N-Acetyl-D-glucosamine => N-Acetyl-D-glucosamine 6-phosphate. ATP + N-Acetyl-D-glucosamine <=> ADP + N-Acetyl-D-glucosamine 6-phosphate (R01201, EC 2.7.1.59). Catalysed by N-acetylglucosamine kinase: EGR_01510.
- D-Fructose 6-phosphate <=> D-Mannose 6-phosphate. D-Mannose 6-phosphate <=> D-Fructose 6-phosphate (R00772, EC 5.3.1.8). Catalysed by mannose-6-phosphate isomerase: EGR_07289.
- UDP-glucose <=> UDP-alpha-D-galactose (R00291, EC 5.1.3.2). Catalysed by UDP-glucose 4-epimerase: EGR_02665.
- D-Glucosamine => D-Glucosamine 6-phosphate. ATP + D-Glucosamine <=> ADP + D-Glucosamine 6-phosphate (R01961, EC 2.7.1.1). Catalysed by hexokinase: EGR_00990, EGR_01003, EGR_05849, EGR_05852.
- Chitobiose => N-Acetyl-D-glucosamine. Chitobiose + H2O <=> 2 N-Acetyl-D-glucosamine (R00022, EC 3.2.1.52). Catalysed by hexosaminidase: EGR_00505.
- alpha-D-Glucose 6-phosphate <=> beta-D-Fructose 6-phosphate (R02740, EC 5.3.1.9). Catalysed by glucose-6-phosphate isomerase: EGR_02782.
- alpha-D-Glucose 6-phosphate <=> D-Fructose 6-phosphate (R13199, EC 5.3.1.9). Catalysed by glucose-6-phosphate isomerase: EGR_02782.
- D-Fructose => D-Fructose 6-phosphate. ATP + D-Fructose <=> ADP + D-Fructose 6-phosphate (R00760, EC 2.7.1.1). Catalysed by hexokinase: EGR_00990, EGR_01003, EGR_05849, EGR_05852.
- N-Acetyl-D-galactosamine => N-Acetyl-alpha-D-galactosamine 1-phosphate. N-Acetyl-D-galactosamine + ATP <=> N-Acetyl-alpha-D-galactosamine 1-phosphate + ADP (R08967, EC 2.7.1.157). Catalysed by N-acetylgalactosamine kinase: EGR_07667.

Name of this pathway: Amino sugar and nucleotide sugar metabolism - Echinococcus granulosus (hydatid tapeworm)
KEGG pathway egl00520
Class: Metabolism > Glycan biosynthesis and metabolism

Modules complete in this genome
- UDP-Glc biosynthesis, Glc => UDP-Glc (M00549)
- UDP-Gal biosynthesis, Gal => UDP-Gal (M00554)
- GDP-Man biosynthesis, Man => GDP-Man (M01015)
- GDP-Man biosynthesis, Fru-6P => GDP-Man (M01000)
